FAD biosynthesis in Allobosea lathyri

Class: Cofactor biosynthesis. Proteins placed by automatic annotation (unreviewed entries).

Sub-pathway: FAD from FMN
Step 1 of 1: FAD synthase (EC 2.7.7.2); riboflavin kinase (EC 2.7.1.26). Genes: SAMN04488115_101521 (A0A1H5T641)
  FMN + ATP + H(+) = FAD + diphosphate [RHEA:17237]
  riboflavin + ATP = FMN + ADP + H(+) [RHEA:14357]
